A KEGG organism pathway
Organism: Halobaculum rubrum (Prokaryotes > Archaea > Methanobacteriota > Halobaculum)
Genes are placed on KEGG's reference pathway by orthology. The organism may not use every step.

Genes:
  rpsB (K6T25_14030): 30S ribosomal protein S2 [K02967]
  K6T25_02235: 30S ribosomal protein S3 [K02982]
  K6T25_13980: 30S ribosomal protein S4 [K02986]
  K6T25_02305: 30S ribosomal protein S5 [K02988]
  K6T25_04160: 30S ribosomal protein S7 [K02992]
  K6T25_02280: 30S ribosomal protein S8 [K02994]
  K6T25_14010: 30S ribosomal protein S9 [K02996]
  rpsJ (K6T25_04215): 30S ribosomal protein S10 [K02946]
  K6T25_13985: 30S ribosomal protein S11 [K02948]
  K6T25_04155: 30S ribosomal protein S12 [K02950]
  K6T25_13975: 30S ribosomal protein S13 [K02952]
  K6T25_02275: 30S ribosomal protein S14 [K02954]
  K6T25_00350: 30S ribosomal protein S15 [K02956]
  K6T25_02250: 30S ribosomal protein S17 [K02961]
  K6T25_02225: 30S ribosomal protein S19 [K02965]
  K6T25_00335: 30S ribosomal protein S3ae [K02984]
  K6T25_02265: 30S ribosomal protein S4e [K02987]
  K6T25_07790: 30S ribosomal protein S6e [K02991]
  K6T25_09510: 30S ribosomal protein S8e [K02995]
  K6T25_00110: 30S ribosomal protein S17e [K02962]
  K6T25_08350: 30S ribosomal protein S19e [K02966]
  rps24e (K6T25_06810): 30S ribosomal protein S24e [K02974]
  K6T25_03095: 30S ribosomal protein S27e [K02978]
  K6T25_00150: 30S ribosomal protein S28e [K02979]
  K6T25_14760: 50S ribosomal protein L1 [K02863]
  K6T25_02220: 50S ribosomal protein L2 [K02886]
  K6T25_02205: 50S ribosomal protein L3 [K02906]
  K6T25_02270: 50S ribosomal protein L5 [K02931]
  K6T25_02285: 50S ribosomal protein L6 [K02933]
  K6T25_14765: 50S ribosomal protein L10 [K02864]
  K6T25_14755: 50S ribosomal protein L11 [K02867]
  rpl12p (K6T25_14770): 50S ribosomal protein P1 [K02869]
  K6T25_14005: 50S ribosomal protein L13 [K02871]
  K6T25_02255: 50S ribosomal protein L14 [K02874]
  K6T25_02315: 50S ribosomal protein L15 [K02876]
  K6T25_02300: 50S ribosomal protein L18 [K02881]
  K6T25_02230: 50S ribosomal protein L22 [K02890]
  K6T25_02215: 50S ribosomal protein L23 [K02892]
  rplX (K6T25_02260): 50S ribosomal protein L24 [K02895]
  rpmC (K6T25_02240): 50S ribosomal protein L29 [K02904]
  K6T25_02310: 50S ribosomal protein L30 [K02907]
  rpl4p (K6T25_02210): 50S ribosomal protein L4 [K02930]
  rpl7ae (K6T25_00155): 50S ribosomal protein L7Ae [K02936]
  K6T25_03220: 50S ribosomal protein L16 [K02866]
  K6T25_04485: 50S ribosomal protein L15e [K02877]
  K6T25_14000: 50S ribosomal protein L18e [K02883]
  K6T25_02295: 50S ribosomal protein L19e [K02885]
  K6T25_00030: 50S ribosomal protein L21e [K02889]
  K6T25_00145: 50S ribosomal protein L24e [K02896]
  K6T25_07000: 50S ribosomal protein L31e [K02910]
  K6T25_02290: 50S ribosomal protein L32e [K02912]
  K6T25_14650: 50S ribosomal protein L37e [K02922]
  K6T25_05050: 50S ribosomal protein L37ae [K02921]
  K6T25_06995: 50S ribosomal protein L39e [K02924]
  K6T25_04455: 50S ribosomal protein L40e [K02927]
  K6T25_03090: 50S ribosomal protein L44e [K02929]
  K6T25_07010: 50S ribosomal protein L18a [K02944]
  K6T25_14435: 16S ribosomal RNA [K01977]
  K6T25_07135: 23S ribosomal RNA [K01980]
  rrf (K6T25_07130): 5S ribosomal RNA [K01985]

This pathway is Ribosome - Halobaculum rubrum.
KEGG pathway hrm03010
Class: Genetic Information Processing > Translation
